Organism: Coffea canephora
Source: PlantRegMap
Method: promoter scan with the factor's binding motif, no further support

Genes with the motif in their promoter (109):
Cc06_g23670, Cc02_g35620, Cc05_g01600, Cc10_g06220, Cc08_g15530, Cc07_g05130, Cc02_g25180, Cc02_g15740, Cc11_g16640, Cc04_g16660, Cc11_g05280, Cc02_g04380, Cc02_g37300, Cc07_g01130, Cc07_g15910, Cc04_g17260, Cc02_g35360, Cc00_g21300, Cc01_g03130, Cc06_g16170, Cc06_g04830, Cc02_g10810, Cc02_g39280, Cc00_g22230, Cc08_g17040,
Cc06_g12860, Cc02_g10200, Cc01_g10060, Cc02_g39230, Cc02_g15200, Cc02_g31050, Cc02_g28020, Cc06_g05490, Cc07_g00460, Cc09_g10340, Cc08_g01190, Cc02_g15910, Cc11_g06460, Cc00_g11670, Cc00_g26880, Cc00_g35220, Cc02_g04520, Cc00_g13090, Cc04_g12860, Cc07_g05670, Cc02_g01300, Cc07_g03830, Cc06_g15040, Cc00_g06410, Cc01_g15470,
Cc00_g11660, Cc10_g10700, Cc00_g27620, Cc10_g03800, Cc07_g12650, Cc09_g02000, Cc02_g31340, Cc01_g17500, Cc01_g12880, Cc00_g29700, Cc01_g06960, Cc03_g08090, Cc02_g34160, Cc00_g02390, Cc02_g05730, Cc06_g22370, Cc06_g02540, Cc03_g05510, Cc02_g23390, Cc04_g00550, Cc01_g12200, Cc04_g17250, Cc06_g06190, Cc04_g17270, Cc05_g03360,
Cc04_g10650, Cc02_g03040, Cc04_g17150, Cc02_g31220, Cc11_g01550, Cc02_g31480, Cc00_g15190, Cc07_g00530, Cc02_g27300, Cc00_g33030, Cc03_g11060, Cc00_g18810, Cc00_g08170, Cc02_g01910, Cc01_g18090, Cc04_g11330, Cc02_g34540, Cc00_g13040, Cc00_g32200, Cc06_g05310, Cc04_g05700, Cc00_g19870, Cc01_g20010, Cc02_g16380, Cc05_g09510,
Cc02_g25690, Cc05_g07620, Cc00_g18080, Cc02_g36490, Cc03_g03850, Cc06_g14990, Cc06_g02690, Cc02_g30020, Cc11_g08120

Regulon: Cc06_g21040 targets
